# Pyrimidine metabolism - Streptomyces microflavus
KEGG pathway sfi00240
Organism: Streptomyces microflavus (Prokaryotes > Bacteria > Actinomycetota > Streptomyces)
Derived from the reference map by orthology, which does not show that the pathway is active here.
Class: Metabolism > Nucleotide metabolism

[Pyrimidine deoxyribonucleotide biosynthesis, UDP => dTTP (module M00938, complete in this genome)]
Step 1: UDP => dUDP. dUDP + Thioredoxin disulfide + H2O <=> Thioredoxin + UDP (R02018, EC 1.17.4.1). Catalysed by ribonucleoside-diphosphate reductase alpha chain: SFUL_5722, SFUL_5044; ribonucleoside-diphosphate reductase beta chain: SFUL_5043.
Step 2: dUDP <=> dUTP. ATP + dUDP <=> ADP + dUTP (R02331, EC 2.7.4.6). Catalysed by nucleoside-diphosphate kinase: SFUL_2181.
Step 3: dUTP => dUMP. dUTP + H2O <=> dUMP + Diphosphate (R02100, EC 3.6.1.23). Catalysed by dUTP diphosphatase: SFUL_5774.
Step 4: dUMP => dTMP. 5,10-Methylenetetrahydrofolate + dUMP + NADPH + H+ <=> Tetrahydrofolate + dTMP + NADP+ (R06613, EC 2.1.1.148). Catalysed by thymidylate synthase (FAD): SFUL_5660.
Step 5: dTMP => dTDP. ATP + dTMP <=> ADP + dTDP (R02094, EC 2.7.4.9). Catalysed by dTMP kinase: SFUL_3132.
Step 6: dTDP <=> dTTP. ATP + dTDP <=> ADP + dTTP (R02093, EC 2.7.4.6). Catalysed by nucleoside-diphosphate kinase: SFUL_2181.

[Pyrimidine ribonucleotide biosynthesis, UMP => UDP/UTP,CDP/CTP (module M00052, complete in this genome)]
Step 1: UMP <=> UDP. ATP + UMP <=> ADP + UDP (R00158, EC 2.7.4.22). Catalysed by uridylate kinase: SFUL_5577.
Step 2: UDP <=> UTP. ATP + UDP <=> ADP + UTP (R00156, EC 2.7.4.6). Catalysed by nucleoside-diphosphate kinase: SFUL_2181.
Step 3: UTP => CTP. ATP + UTP + Ammonia <=> ADP + Orthophosphate + CTP (R00571, EC 6.3.4.2). Catalysed by CTP synthase: SFUL_1329. Alternatively: ATP + UTP + L-Glutamine + H2O <=> ADP + Orthophosphate + CTP + L-Glutamate (R00573, EC 6.3.4.2). Catalysed by CTP synthase: SFUL_1329.
Step 4: CTP <=> CDP. ATP + CDP <=> ADP + CTP (R00570, EC 2.7.4.6). Catalysed by nucleoside-diphosphate kinase: SFUL_2181.

[Deoxyribonucleotide biosynthesis, ADP/GDP/CDP/UDP => dATP/dGTP/dCTP/dUTP (module M00053, complete in this genome)]
Step 1: ADP => dADP. dADP + Thioredoxin disulfide + H2O <=> Thioredoxin + ADP (R02017, EC 1.17.4.1). Catalysed by ribonucleoside-diphosphate reductase alpha chain: SFUL_5722, SFUL_5044; ribonucleoside-diphosphate reductase beta chain: SFUL_5043.
Step 2: dADP => dATP. ATP + dADP <=> ADP + dATP (R01137, EC 2.7.4.6). Catalysed by nucleoside-diphosphate kinase: SFUL_2181.
Step 3: New starting compound: GDP => dGDP. dGDP + Thioredoxin disulfide + H2O <=> GDP + Thioredoxin (R02019, EC 1.17.4.1). Catalysed by ribonucleoside-diphosphate reductase alpha chain: SFUL_5722, SFUL_5044; ribonucleoside-diphosphate reductase beta chain: SFUL_5043.
Step 4: dGDP => dGTP. ATP + dGDP <=> ADP + dGTP (R01857, EC 2.7.4.6). Catalysed by nucleoside-diphosphate kinase: SFUL_2181.
Step 5: New starting compound: CDP => dCDP. dCDP + Thioredoxin disulfide + H2O <=> Thioredoxin + CDP (R02024, EC 1.17.4.1). Catalysed by ribonucleoside-diphosphate reductase alpha chain: SFUL_5722, SFUL_5044; ribonucleoside-diphosphate reductase beta chain: SFUL_5043.
Step 6: dCDP <=> dCTP. ATP + dCDP <=> ADP + dCTP (R02326, EC 2.7.4.6). Catalysed by nucleoside-diphosphate kinase: SFUL_2181.
Step 7: New starting compound: UDP => dUDP. Reaction R02018 (SFUL_5722, SFUL_5044, SFUL_5043), as in step 1 of module M00938.
Step 8: dUDP <=> dUTP. Reaction R02331 (SFUL_2181), as in step 2 of module M00938.

[De novo pyrimidine biosynthesis, glutamine (+ PRPP) => UMP (module M00051, partly present)]
Step 1: L-Glutamine => Carbamoyl phosphate. 2 ATP + L-Glutamine + HCO3- + H2O <=> 2 ADP + Orthophosphate + L-Glutamate + Carbamoyl phosphate (R00575, EC 6.3.5.5). Catalysed by carbamoyl-phosphate synthase large subunit: SFUL_5836, SFUL_992; carbamoyl-phosphate synthase small subunit: SFUL_5835, SFUL_993.
Step 2: Carbamoyl phosphate => N-Carbamoyl-L-aspartate. Carbamoyl phosphate + L-Aspartate <=> Orthophosphate + N-Carbamoyl-L-aspartate (R01397, EC 2.1.3.2). Catalysed by aspartate carbamoyltransferase catalytic subunit: SFUL_996.
Step 3: N-Carbamoyl-L-aspartate <=> (S)-Dihydroorotate. (S)-Dihydroorotate + H2O <=> N-Carbamoyl-L-aspartate (R01993, EC 3.5.2.3). Catalysed by dihydroorotase: SFUL_995.
Step 4: (S)-Dihydroorotate <=> Orotate. (S)-Dihydroorotate + Quinone <=> Orotate + Hydroquinone (R01868, EC 1.3.5.2). Catalysed by dihydroorotate dehydrogenase: SFUL_991.
Step 5: Orotate + 5-Phospho-alpha-D-ribose 1-diphosphate <=> Orotidine 5'-phosphate. Orotidine 5'-phosphate + Diphosphate <=> Orotate + 5-Phospho-alpha-D-ribose 1-diphosphate (R01870, EC 2.4.2.10). Catalysed by orotate phosphoribosyltransferase: SFUL_3273.
Step 6: Orotidine 5'-phosphate => UMP. Orotidine 5'-phosphate <=> UMP + CO2 (R00965, EC 4.1.1.23). Catalysed by orotidine-5'-phosphate decarboxylase: SFUL_990.

[Pyrimidine degradation, uracil => beta-alanine, thymine => 3-aminoisobutanoate (module M00046, partly present)]
Step 1: Uracil <=> 5,6-Dihydrouracil. Reaction R00978 or R00977. No gene is listed for this step.
Step 2: 5,6-Dihydrouracil <=> 3-Ureidopropionate. 5,6-Dihydrouracil + H2O <=> 3-Ureidopropionate (R02269, EC 3.5.2.2). Catalysed by dihydropyrimidinase: SFUL_6247.
Step 3: 3-Ureidopropionate => beta-Alanine. 3-Ureidopropionate + H2O <=> beta-Alanine + CO2 + Ammonia (R00905, EC 3.5.1.6). Catalysed by beta-ureidopropionase: SFUL_6245; beta-ureidopropionase / N-carbamoyl-L-amino-acid hydrolase: SFUL_2673.
Step 4: New starting compound: Thymine <=> (R)-5,6-Dihydrothymine. Reaction R01415 or R11026. No gene is listed for this step.
Step 5: (R)-5,6-Dihydrothymine <=> (R)-3-Ureidoisobutyrate. (R)-5,6-Dihydrothymine + H2O <=> (R)-3-Ureidoisobutyrate (R03055, EC 3.5.2.2). Catalysed by dihydropyrimidinase: SFUL_6247.
Step 6: (R)-3-Ureidoisobutyrate => (R)-3-Amino-2-methylpropanoate. (R)-3-Ureidoisobutyrate + H2O <=> (R)-3-Amino-2-methylpropanoate + CO2 + Ammonia (R04666, EC 3.5.1.6). Catalysed by beta-ureidopropionase: SFUL_6245; beta-ureidopropionase / N-carbamoyl-L-amino-acid hydrolase: SFUL_2673.

[Further reactions]
- 3-Oxopropanoate => 3-Hydroxypropanoate. 3-Hydroxypropanoate + NADP+ <=> 3-Oxopropanoate + NADPH + H+ (R09289, EC 1.1.1.-). Catalysed by 3-hydroxypropanoate dehydrogenase: SFUL_4846.
- Uracil => UMP. UMP + Diphosphate <=> Uracil + 5-Phospho-alpha-D-ribose 1-diphosphate (R00966, EC 2.4.2.9). Catalysed by uracil phosphoribosyltransferase: SFUL_2476, SFUL_3797; pyrimidine operon attenuation protein / uracil phosphoribosyltransferase: SFUL_997.
- UMP => Uridine. UMP + H2O <=> Uridine + Orthophosphate (R00963, EC 3.1.3.5). Catalysed by 5'-nucleotidase: SFUL_3928; 5'-nucleotidase: SFUL_2435.
- Uridine => UMP. ATP + Uridine <=> ADP + UMP (R00964, EC 2.7.1.48). Catalysed by uridine kinase: SFUL_4713.
- Uracil <=> Pseudouridine 5'-phosphate. Uracil + D-Ribose 5-phosphate <=> Pseudouridine 5'-phosphate + H2O (R01055, EC 4.2.1.70). Catalysed by pseudouridylate synthase: SFUL_1526, SFUL_5937, SFUL_2481.
- Uridine => UMP. UTP + Uridine <=> UDP + UMP (R00967). Catalysed by uridine kinase: SFUL_4713.
- Uridine => UMP. GTP + Uridine <=> GDP + UMP (R00968, EC 2.7.1.48). Catalysed by uridine kinase: SFUL_4713.
- Uridine => UMP. ITP + Uridine <=> IDP + UMP (R00970). Catalysed by uridine kinase: SFUL_4713.
- Uridine => UMP. dGTP + Uridine <=> dGDP + UMP (R01880). Catalysed by uridine kinase: SFUL_4713.
- Uridine => UMP. dTTP + Uridine <=> dTDP + UMP (R02097). Catalysed by uridine kinase: SFUL_4713.
- Uridine => UMP. dCTP + Uridine <=> dCDP + UMP (R02327). Catalysed by uridine kinase: SFUL_4713.
- Uridine => UMP. dUTP + Uridine <=> dUDP + UMP (R02332). Catalysed by uridine kinase: SFUL_4713.
- dUMP => dUDP. ATP + dUMP <=> ADP + dUDP (R02098, EC 2.7.4.9). Catalysed by dTMP kinase: SFUL_3132.
- dUMP => Deoxyuridine. dUMP + H2O <=> Deoxyuridine + Orthophosphate (R02102, EC 3.1.3.5). Catalysed by 5'-nucleotidase: SFUL_3928; 5'-nucleotidase: SFUL_2435.
- Deoxyuridine => dUMP. ATP + Deoxyuridine <=> ADP + dUMP (R02099, EC 2.7.1.21). Catalysed by thymidine kinase: SFUL_5758.
- Deoxyuridine <=> Uracil. Deoxyuridine + Orthophosphate <=> Uracil + 2-Deoxy-D-ribose 1-phosphate (R02484, EC 2.4.2.4). Catalysed by thymidine phosphorylase: SFUL_4694.
- dTMP => Thymidine. dTMP + H2O <=> Thymidine + Orthophosphate (R01569, EC 3.1.3.5). Catalysed by 5'-nucleotidase: SFUL_3928; 5'-nucleotidase: SFUL_2435.
- Thymidine => dTMP. ATP + Thymidine <=> ADP + dTMP (R01567, EC 2.7.1.21). Catalysed by thymidine kinase: SFUL_5758.
- Thymidine <=> Thymine + 2-Deoxy-D-ribose 1-phosphate. Thymidine + Orthophosphate <=> Thymine + 2-Deoxy-D-ribose 1-phosphate (R01570, EC 2.4.2.4). Catalysed by thymidine phosphorylase: SFUL_4694.
- dTTP => dTMP. dTTP + H2O <=> dTMP + Diphosphate (R11323, EC 3.6.1.-). Catalysed by nucleoside triphosphate pyrophosphatase: SFUL_4727.
- UTP => UMP. UTP + H2O <=> UMP + Diphosphate (R00662, EC 3.6.1.-). Catalysed by nucleoside triphosphate pyrophosphatase: SFUL_4727.
- CTP => CMP. CTP + H2O <=> CMP + Diphosphate (R00515, EC 3.6.1.-). Catalysed by nucleoside triphosphate pyrophosphatase: SFUL_4727.
- Cytosine => Uracil. Cytosine + H2O <=> Uracil + Ammonia (R00974, EC 3.5.4.1). Catalysed by cytosine/creatinine deaminase: SFUL_4438.
- Cytidine => CMP. ATP + Cytidine <=> ADP + CMP (R00513, EC 2.7.1.48). Catalysed by uridine kinase: SFUL_4713.
- CMP => Cytidine. CMP + H2O <=> Cytidine + Orthophosphate (R00511, EC 3.1.3.5). Catalysed by 5'-nucleotidase: SFUL_3928; 5'-nucleotidase: SFUL_2435.
- Cytidine => CMP. UTP + Cytidine <=> UDP + CMP (R00516). Catalysed by uridine kinase: SFUL_4713.
- CMP <=> CDP. ATP + CMP <=> ADP + CDP (R00512, EC 2.7.4.25). Catalysed by CMP/dCMP kinase: SFUL_1309.
- dCMP => Deoxycytidine. dCMP + H2O <=> Deoxycytidine + Orthophosphate (R01664, EC 3.1.3.5). Catalysed by 5'-nucleotidase: SFUL_3928; 5'-nucleotidase: SFUL_2435.
- dCMP <=> dCDP. ATP + dCMP <=> ADP + dCDP (R01665, EC 2.7.4.25). Catalysed by CMP/dCMP kinase: SFUL_1309.
- 2'-Deoxy-5-hydroxymethylcytidine-5'-diphosphate => 2'-Deoxy-5-hydroxymethylcytidine-5'-triphosphate. 2'-Deoxy-5-hydroxymethylcytidine-5'-diphosphate + ATP <=> 2'-Deoxy-5-hydroxymethylcytidine-5'-triphosphate + ADP (R00139, EC 2.7.4.6). Catalysed by nucleoside-diphosphate kinase: SFUL_2181.
- Deoxycytidine => Deoxyuridine. Deoxycytidine + H2O <=> Deoxyuridine + Ammonia (R02485, EC 3.5.4.5). Catalysed by cytidine deaminase: SFUL_4693.
- dCTP => dUTP. dCTP + H2O <=> dUTP + Ammonia (R02325, EC 3.5.4.13). Catalysed by dCTP deaminase: SFUL_3297.
- Cytidine => CMP. GTP + Cytidine <=> GDP + CMP (R00517, EC 2.7.1.48). Catalysed by uridine kinase: SFUL_4713.
- Cytidine => CMP. dATP + Cytidine <=> dADP + CMP (R01548). Catalysed by uridine kinase: SFUL_4713.
- Cytidine => Uridine. Cytidine + H2O <=> Uridine + Ammonia (R01878, EC 3.5.4.5). Catalysed by cytidine deaminase: SFUL_4693.
- Cytidine => CMP. dGTP + Cytidine <=> dGDP + CMP (R02091). Catalysed by uridine kinase: SFUL_4713.
- Cytidine => CMP. dCTP + Cytidine <=> dCDP + CMP (R02371). Catalysed by uridine kinase: SFUL_4713.
- Cytidine => CMP. dUTP + Cytidine <=> dUDP + CMP (R02372). Catalysed by uridine kinase: SFUL_4713.
- 5-Methylcytosine => Thymine. 5-Methylcytosine + H2O <=> Thymine + Ammonia (R01411, EC 3.5.4.1). Catalysed by cytosine/creatinine deaminase: SFUL_4438.
- 2',3'-Cyclic UMP => 3'-UMP. 2',3'-Cyclic UMP + H2O <=> 3'-UMP (R03538, EC 3.1.4.16). Catalysed by 2',3'-cyclic-nucleotide 2'-phosphodiesterase / 3'-nucleotidase: SFUL_1561.
- 3'-UMP => Uridine. 3'-UMP + H2O <=> Uridine + Orthophosphate (R01877, EC 3.1.3.6). Catalysed by 2',3'-cyclic-nucleotide 2'-phosphodiesterase / 3'-nucleotidase: SFUL_1561.
- 2',3'-Cyclic CMP => 3'-CMP. 2',3'-Cyclic CMP + H2O <=> 3'-CMP (R03929, EC 3.1.4.16). Catalysed by 2',3'-cyclic-nucleotide 2'-phosphodiesterase / 3'-nucleotidase: SFUL_1561.
- 3'-CMP => Cytidine. 3'-CMP + H2O <=> Cytidine + Orthophosphate (R02370, EC 3.1.3.6). Catalysed by 2',3'-cyclic-nucleotide 2'-phosphodiesterase / 3'-nucleotidase: SFUL_1561.

[Modules complete in this genome]
- Pyrimidine ribonucleotide biosynthesis, UMP => UDP/UTP,CDP/CTP (M00052)
- Deoxyribonucleotide biosynthesis, ADP/GDP/CDP/UDP => dATP/dGTP/dCTP/dUTP (M00053)
- Pyrimidine deoxyribonucleotide biosynthesis, UDP => dTTP (M00938)
